Organism: Fragaria vesca
Source: MapMan bin assignment (PLAZA 5.0)

Genes assigned to this bin (1):
- FvH4_3g17740

MapMan bin: Cell cycle organisation > mitosis and meiosis > meiotic recombination > meiotic crossover > class I interference-sensitive crossover pathway > accessory protein (HEI10/ZIP3)
Identifier: 13.3.5.5.1.8
Parent bin: Cell cycle organisation > mitosis and meiosis > meiotic recombination > meiotic crossover > class I interference-sensitive crossover pathway
